Organism: Legionella jordanis. Proteins placed by automatic annotation (unreviewed entries).

Member: preQ1 synthase (EC 1.7.1.13). Genes: queF (Ljor_0149, A0A0W0VFK5)
  7-aminomethyl-7-carbaguanine + 2 NADP(+) = 7-cyano-7-carbaguanine + 2 NADPH + 3 H(+) [RHEA:13409]
Member: S-adenosylmethionine:tRNA ribosyltransferase-isomerase (EC 2.4.99.17). Genes: queA (Ljor_2766, A0A0W0VE84)
  7-aminomethyl-7-carbaguanosine(34) in tRNA + S-adenosyl-L-methionine = epoxyqueuosine(34) in tRNA + adenine + L-methionine + 2 H(+) [RHEA:32155]
Member: epoxyqueuosine reductase (EC 1.17.99.6). Genes: queH (Ljor_1878, A0A0W0VBQ7)
  epoxyqueuosine(34) in tRNA + AH2 = queuosine(34) in tRNA + A + H2O [RHEA:32159]

Pathway: tRNA-queuosine biosynthesis (trna modification) in Legionella jordanis.
